Ethanolamine degradation in Desulfomicrobium apsheronum

Class: Amine and polyamine degradation. Proteins placed by automatic annotation (unreviewed entries).

Member: ethanolamine ammonia-lyase (EC 4.3.1.7). Genes: eutB (SAMN04488082_103165, A0A1I3RGS6), eutC (SAMN04488082_103164, A0A1I3RHD3)
  ethanolamine = acetaldehyde + NH4(+) [RHEA:15313]
